creatinine degradation I in Laminaria digitata
Subsystem of phaeogem Laminaria digitata MALE, a genome-scale metabolic model of Laminaria digitata. It holds 3 reactions and 20 genes.

1. Creatinine amidohydrolase (CREATININASE-RXN)
   H2O + creatinine <=> creatine  (cytosol)
   Genes: L_digitata_M_contig104831_1_1

2. monomethylglycine dehydrogenase (SARCOSINE-DEHYDROGENASE-RXN)
   sarcosine + H2O + an oxidized electron-transfer flavoprotein + H+ => glycine + formaldehyde + a reduced electron-transfer flavoprotein  (cytosol)
   Genes: (L_digitata_M_contig144818_1_1) or (L_digitata_M_contig5625_4_2)

3. Sarcosine:oxygen oxidoreductase (demethylating) (SARCOX-RXN)
   dioxygen + H2O + sarcosine => glycine + formaldehyde + hydrogen peroxide  (cytosol)
   Genes: (L_digitata_M_contig91113_1_1) or (L_digitata_M_contig77191_1_1) or (L_digitata_M_contig59873_1_1 and L_digitata_M_contig115873_1_1 and L_digitata_M_contig27136_1_1 and L_digitata_M_contig50978_4_1 and L_digitata_M_contig134965_1_1 and L_digitata_M_contig100424_1_1 and L_digitata_M_contig85060_1_1 and L_digitata_M_contig135384_1_1 and L_digitata_M_contig64920_1_1 and L_digitata_M_contig121414_1_1) or (L_digitata_M_contig60932_2_1 and L_digitata_M_contig32381_2_1) or (L_digitata_M_contig32381_1_1) or (L_digitata_M_contig60932_1_1) or (L_digitata_M_contig124853_1_1)